L-tryptophan biosynthesis in Mangrovibacterium marinum

Class: Amino-acid biosynthesis. Proteins placed by automatic annotation (unreviewed entries).

Sub-pathway: L-tryptophan from chorismate
Step 2 of 5: anthranilate phosphoribosyltransferase (EC 2.4.2.18). Genes: trpD (C8N47_10929, A0A2T5C139)
  N-(5-phospho-beta-D-ribosyl)anthranilate + diphosphate = 5-phospho-alpha-D-ribose 1-diphosphate + anthranilate [RHEA:11768]
Step 3 of 5: phosphoribosylanthranilate isomerase (EC 5.3.1.24). Genes: trpF (C8N47_10927, A0A2T5C0Z6)
  N-(5-phospho-beta-D-ribosyl)anthranilate = 1-(2-carboxyphenylamino)-1-deoxy-D-ribulose 5-phosphate [RHEA:21540]
Step 4 of 5: indole-3-glycerol-phosphate synthase (EC 4.1.1.48). Genes: C8N47_10928 (A0A2T5C107)
  1-(2-carboxyphenylamino)-1-deoxy-D-ribulose 5-phosphate + H(+) = (1S,2R)-1-C-(indol-3-yl)glycerol 3-phosphate + CO2 + H2O [RHEA:23476]
Step 5 of 5: tryptophan synthase (EC 4.2.1.20). Genes: trpB (C8N47_13414, A0A2T5BVX5), trpA (C8N47_10925, A0A2T5C0Z8), trpB (C8N47_10926, A0A2T5C102)
  (1S,2R)-1-C-(indol-3-yl)glycerol 3-phosphate + L-serine = D-glyceraldehyde 3-phosphate + L-tryptophan + H2O [RHEA:10532]
